Hydrolases: acting on acid anhydrides (EC 3.6) in the metabolic network seed_Seed243274_1 of Thermotoga maritima (strain ATCC 43589 / DSM 3109 / JCM 10099 / NBRC 100826 / MSB8)

- diphosphate phosphohydrolase (rxn00001): diphosphate + H2O => H(+) + 2 phosphate [cytoplasm]. Genes: peg.581. EC 3.6.1.1
- 2'-Deoxyguanosine 5'-triphosphate diphosphohydrolase (rxn01351): dGTP + H2O => diphosphate + H(+) + dGMP [cytoplasm]. Genes: peg.905. EC 3.6.1.55, 3.6.1.8
- 2'-Deoxyinosine-5'-triphosphate pyrophosphohydrolase (rxn02518): dITP + H2O => diphosphate + dIMP + H(+) [cytoplasm]. Genes: peg.905. EC 3.6.1.66, 3.6.1.9
- Phosphoribosyl-ATP pyrophosphohydrolase (rxn02834): 1-(5-phospho-beta-D-ribosyl)-ATP + H2O => diphosphate + H(+) + 1-(5-phospho-beta-D-ribosyl)-5'-AMP [cytoplasm]. Genes: peg.1025. EC 3.6.1.31
- UDP-2,3-bis[(3R)-3-hydroxymyristoyl]-alpha-D-glucosamine 2,3-bis[(3R)-3-hydroxymyristoyl]-beta-D-glucosaminyl 1-phosphate phosphohydrolase (rxn03130): UDP-2-N,3-O-bis[(3R)-3-hydroxytetradecanoyl]-alpha-D-glucosamine + H2O => UMP + 2 H(+) + 2-N,3-O-bis[(3R)-3-hydroxytetradecanoyl]-alpha-D-glucosaminyl 1-phosphate [cytoplasm]. EC 3.6.1.54
- UDP-glucose glucophosphohydrolase (rxn00212): UDP-alpha-D-glucose + H2O => UMP + alpha-D-glucose 1-phosphate + 2 H(+) [cytoplasm]. Genes: peg.1858. EC 3.6.1.45, 3.6.1.8, 3.6.1.9
- ATP phosphohydrolase (rxn00062): ATP + H2O => ADP + H(+) + phosphate [cytoplasm]. EC 3.6.4.13, 5.6.2.4, 3.6.4.12, 5.6.2.3
- XTP pyrophosphohydrolase (rxn01962): XTP + H2O => XMP + diphosphate + H(+) [cytoplasm]. Genes: peg.905. EC 3.6.1.66, 3.6.1.9
- GTP diphosphohydrolase (diphosphate-forming) (rxn00301): GTP + H2O => GMP + diphosphate + H(+) [cytoplasm]. Genes: peg.905. EC 3.6.1.55, 3.6.1.9, 3.6.1.8
- Uridine triphosphate pyrophosphohydrolase (rxn00463): UTP + H2O => diphosphate + UMP + H(+) [cytoplasm]. Genes: peg.905. EC 3.6.1.9
- Inosine 5'-triphosphate pyrophosphohydrolase (rxn00514): ITP + H2O => IMP + diphosphate + H(+) [cytoplasm]. Genes: peg.905. EC 3.6.1.66, 3.6.1.9
- undecaprenyl-diphosphate phosphohydrolase (rxn03901): di-trans,octa-cis-undecaprenyl diphosphate + H2O => all-trans-undecaprenyl phosphate + H(+) + phosphate [cytoplasm]. Genes: peg.885. EC 3.6.1.27
- ADP-ribose ribophosphohydrolase (rxn00775): ADP-beta-D-ribose + H2O => alpha-D-ribofuranose 5-phosphate + AMP + 2 H(+) [cytoplasm]. Genes: peg.1170. EC 3.6.1.13, 3.6.1.53
- 3-Phospho-D-glyceroyl phosphate phosphohydrolase (rxn01103): (2R)-3-phospho-glyceroyl phosphate + H2O => H(+) + (2R)-3-phosphoglycerate + phosphate [cytoplasm]. Genes: peg.1548. EC 3.6.1.7
- Acetyl phosphate phosphohydrolase (rxn00227): acetyl phosphate + H2O => H(+) + acetate + phosphate [cytoplasm]. Genes: peg.1548. EC 3.6.1.7
- dUTP nucleotidohydrolase (rxn01519): dUTP + H2O => diphosphate + H(+) + dUMP [cytoplasm]. Genes: peg.905. EC 3.6.1.23
